# O-linked glycan biosynthetic pathway

Organism: Mus musculus
Source: Rat Genome Database Pathway Ontology annotations
Evidence codes: IEA electronic annotation

Those metabolic reactions involved in the synthesis of O-linked glycans. Sugars are serially added to a fully synthesized polypeptide chain. The initial step involves the transfer of N-acetylgalactosamine to the carboxy group of a serine or threonine. The location of the residue appears to be dictated by structure rather than amino acid signature.

Genes annotated directly: IEA from KEGG (71):
B3glct, B3gnt6, B4galt1, B4galt2, B4galt3, B4galt5, C1galt1, C1galt1c1, Chst10, Colgalt1, Colgalt2, Fut4, Fut7, Fut9, Galnt1, Galnt10, Galnt11, Galnt12, Galnt13, Galnt14, Galnt15, Galnt16, Galnt17, Galnt18, Galnt2,
Galnt3, Galnt4, Galnt5, Galnt6, Galnt7, Galntl5, Galntl6, Gcnt1, Gcnt3, Gcnt4, Gxylt1, Gxylt2, Lfng, Mfng, Mgat5b, Ogt, Plod3, Pofut1, Pofut2, Poglut1, Pomgnt1, Pomt1, Pomt2, Rfng, St3gal1,
St3gal2, St3gal3, St6gal1, St6gal2, St6galnac1, Ugt1a1, Ugt1a10, Ugt1a2, Ugt1a5, Ugt1a6a, Ugt1a6b, Ugt1a7c, Ugt1a9, Ugt2a1, Ugt2a2, Ugt2a3, Ugt2b1, Ugt2b34, Ugt2b36, Ugt2b38, Ugt2b5

Identifier: PW:0000194
Parent terms: is a glycan metabolic pathway
